Pathway: Purine metabolism - Bactrocera dorsalis (oriental fruit fly)
KEGG pathway bdr00230
Organism: Bactrocera dorsalis (oriental fruit fly) (Eukaryotes > Animals > Insects > Diptera)
Genes are placed on KEGG's reference pathway by orthology. The organism may not use every step.
Class: Metabolism > Nucleotide metabolism

[De novo purine biosynthesis, PRPP + glutamine => IMP (module M00048, complete in this genome)]
(1) 5-Phospho-alpha-D-ribose 1-diphosphate + L-Glutamine => 5-Phosphoribosylamine. 5-Phosphoribosylamine + Diphosphate + L-Glutamate <=> L-Glutamine + 5-Phospho-alpha-D-ribose 1-diphosphate + H2O (R01072, EC 2.4.2.14). Catalysed by amidophosphoribosyltransferase: 105222716, 105225623.
(2) 5-Phosphoribosylamine => 5'-Phosphoribosylglycinamide. ATP + 5-Phosphoribosylamine + Glycine <=> ADP + Orthophosphate + 5'-Phosphoribosylglycinamide (R04144, EC 6.3.4.13). Catalysed by phosphoribosylamine--glycine ligase / phosphoribosylglycinamide formyltransferase / phosphoribosylformylglycinamidine cyclo-ligase: Gart (105225340).
(3) 5'-Phosphoribosylglycinamide => 5'-Phosphoribosyl-N-formylglycinamide. 10-Formyltetrahydrofolate + 5'-Phosphoribosylglycinamide <=> Tetrahydrofolate + 5'-Phosphoribosyl-N-formylglycinamide (R04325, EC 2.1.2.2). Catalysed by phosphoribosylamine--glycine ligase / phosphoribosylglycinamide formyltransferase / phosphoribosylformylglycinamidine cyclo-ligase: Gart.
(4) 5'-Phosphoribosyl-N-formylglycinamide => 2-(Formamido)-N1-(5'-phosphoribosyl)acetamidine. ATP + 5'-Phosphoribosyl-N-formylglycinamide + L-Glutamine + H2O <=> ADP + Orthophosphate + 2-(Formamido)-N1-(5'-phosphoribosyl)acetamidine + L-Glutamate (R04463, EC 6.3.5.3). Catalysed by phosphoribosylformylglycinamidine synthase: Pfas (105225190).
(5) 2-(Formamido)-N1-(5'-phosphoribosyl)acetamidine => Aminoimidazole ribotide. ATP + 2-(Formamido)-N1-(5'-phosphoribosyl)acetamidine <=> ADP + Orthophosphate + Aminoimidazole ribotide (R04208, EC 6.3.3.1). Catalysed by phosphoribosylamine--glycine ligase / phosphoribosylglycinamide formyltransferase / phosphoribosylformylglycinamidine cyclo-ligase: Gart.
(6) Aminoimidazole ribotide => 5-Carboxyamino-1-(5-phospho-D-ribosyl)imidazole. Reaction R07404. No gene is listed for this step.
(7) 5-Carboxyamino-1-(5-phospho-D-ribosyl)imidazole <=> 1-(5-Phospho-D-ribosyl)-5-amino-4-imidazolecarboxylate. Reaction R07405. No gene is listed for this step.
Alternative to steps 6-7: Aminoimidazole ribotide <=> 1-(5-Phospho-D-ribosyl)-5-amino-4-imidazolecarboxylate. 1-(5-Phospho-D-ribosyl)-5-amino-4-imidazolecarboxylate <=> Aminoimidazole ribotide + CO2 (R04209, EC 4.1.1.21). Catalysed by phosphoribosylaminoimidazole carboxylase / phosphoribosylaminoimidazole-succinocarboxamide synthase: Paics (105233168).
(8) 1-(5-Phospho-D-ribosyl)-5-amino-4-imidazolecarboxylate <=> 1-(5'-Phosphoribosyl)-5-amino-4-(N-succinocarboxamide)-imidazole. ATP + 1-(5-Phospho-D-ribosyl)-5-amino-4-imidazolecarboxylate + L-Aspartate <=> ADP + Orthophosphate + 1-(5'-Phosphoribosyl)-5-amino-4-(N-succinocarboxamide)-imidazole (R04591, EC 6.3.2.6). Catalysed by phosphoribosylaminoimidazole carboxylase / phosphoribosylaminoimidazole-succinocarboxamide synthase: Paics.
(9) 1-(5'-Phosphoribosyl)-5-amino-4-(N-succinocarboxamide)-imidazole <=> 1-(5'-Phosphoribosyl)-5-amino-4-imidazolecarboxamide. 1-(5'-Phosphoribosyl)-5-amino-4-(N-succinocarboxamide)-imidazole <=> Fumarate + 1-(5'-Phosphoribosyl)-5-amino-4-imidazolecarboxamide (R04559, EC 4.3.2.2). Catalysed by adenylosuccinate lyase: Adsl (105227824).
(10) 1-(5'-Phosphoribosyl)-5-amino-4-imidazolecarboxamide => 1-(5'-Phosphoribosyl)-5-formamido-4-imidazolecarboxamide. 10-Formyltetrahydrofolate + 1-(5'-Phosphoribosyl)-5-amino-4-imidazolecarboxamide <=> Tetrahydrofolate + 1-(5'-Phosphoribosyl)-5-formamido-4-imidazolecarboxamide (R04560, EC 2.1.2.3). Catalysed by phosphoribosylaminoimidazolecarboxamide formyltransferase / IMP cyclohydrolase: 105222550.
(11) 1-(5'-Phosphoribosyl)-5-formamido-4-imidazolecarboxamide <=> IMP. IMP + H2O <=> 1-(5'-Phosphoribosyl)-5-formamido-4-imidazolecarboxamide (R01127, EC 3.5.4.10). Catalysed by phosphoribosylaminoimidazolecarboxamide formyltransferase / IMP cyclohydrolase: 105222550.

[Adenine ribonucleotide degradation, AMP => Urate (module M00958, complete in this genome)]
(1) AMP => IMP. AMP + H2O <=> IMP + Ammonia (R00181, EC 3.5.4.6). Catalysed by AMP deaminase: 105227505.
(2) IMP => Inosine. IMP + H2O <=> Inosine + Orthophosphate (R01126, EC 3.1.3.5). Catalysed by 5'-nucleotidase: 105228891, Nt5b (105226981); 5'-nucleotidase: 105228088.
(3) From the substrate of step 1: AMP => Adenosine. AMP + H2O <=> Adenosine + Orthophosphate (R00183, EC 3.1.3.5). Catalysed by 5'-nucleotidase: 105228891, Nt5b; 5'-nucleotidase: 105228088.
(4) Adenosine => Inosine. Adenosine + H2O <=> Inosine + Ammonia (R01560, EC 3.5.4.4). Catalysed by adenosine deaminase CECR1: 105232646, 105232649, Adgf-D (105226353), 105226374, 125776288.
(5) Inosine <=> Hypoxanthine. Inosine + Orthophosphate <=> Hypoxanthine + alpha-D-Ribose 1-phosphate (R01863, EC 2.4.2.1). Catalysed by purine-nucleoside phosphorylase: 105227970, 125778967.
(6) Hypoxanthine => Xanthine. Hypoxanthine + NAD+ + H2O <=> Xanthine + NADH + H+ (R01768, EC 1.17.1.4). Catalysed by xanthine dehydrogenase/oxidase: AOX1 (105223314), 105223311, ry (105230354), 105230951. Alternatively: Hypoxanthine + Oxygen + H2O <=> Xanthine + Hydrogen peroxide (R01769, EC 1.17.3.2). Catalysed by xanthine dehydrogenase/oxidase: AOX1, 105223311, ry, 105230951.
(7) Xanthine => Urate. Xanthine + NAD+ + H2O <=> Urate + NADH + H+ (R02103, EC 1.17.1.4). Catalysed by xanthine dehydrogenase/oxidase: AOX1, 105223311, ry, 105230951. Alternatively: Xanthine + H2O + Oxygen <=> Urate + Hydrogen peroxide (R02107, EC 1.17.3.2). Catalysed by xanthine dehydrogenase/oxidase: AOX1, 105223311, ry, 105230951.

[Adenine ribonucleotide biosynthesis, IMP => ADP,ATP (module M00049, complete in this genome)]
(1) IMP => N6-(1,2-Dicarboxyethyl)-AMP. GTP + IMP + L-Aspartate <=> GDP + Orthophosphate + N6-(1,2-Dicarboxyethyl)-AMP (R01135, EC 6.3.4.4). Catalysed by adenylosuccinate synthase: Adss (105222140).
(2) N6-(1,2-Dicarboxyethyl)-AMP => AMP. N6-(1,2-Dicarboxyethyl)-AMP <=> Fumarate + AMP (R01083, EC 4.3.2.2). Catalysed by adenylosuccinate lyase: Adsl.
(3) AMP <=> ADP. ATP + AMP <=> 2 ADP (R00127, EC 2.7.4.3). Catalysed by adenylate kinase: Ak1 (105223267), Ak2 (105222240); adenylate kinase: Ak6 (105225104). Alternatively: Nucleoside triphosphate + AMP <=> NDP + ADP (R00333, EC 2.7.4.10). Catalysed by nucleoside-triphosphate--adenylate kinase: Ak3 (105230259).
(4) ADP <=> ATP. ATP + NDP <=> ADP + Nucleoside triphosphate (R00331, EC 2.7.4.6). Catalysed by nucleoside-diphosphate kinase: nmdyn-D6 (105222888), 105233908, nmdyn-D7 (105226072), awd (105230872).

[Guanine ribonucleotide biosynthesis, IMP => GDP,GTP (module M00050, complete in this genome)]
(1) IMP => Xanthosine 5'-phosphate. IMP + NAD+ + H2O <=> Xanthosine 5'-phosphate + NADH + H+ (R01130, EC 1.1.1.205). Catalysed by IMP dehydrogenase: ras (105228611).
(2) Xanthosine 5'-phosphate => GMP. ATP + Xanthosine 5'-phosphate + Ammonia <=> AMP + Diphosphate + GMP (R01230, EC 6.3.5.2). Catalysed by GMP synthase (glutamine-hydrolysing): bur (105227633). Alternatively: ATP + Xanthosine 5'-phosphate + L-Glutamine + H2O <=> AMP + Diphosphate + GMP + L-Glutamate (R01231, EC 6.3.5.2). Catalysed by GMP synthase (glutamine-hydrolysing): bur.
(3) GMP <=> GDP. ATP + GMP <=> ADP + GDP (R00332, EC 2.7.4.8). Catalysed by guanylate kinase: 105223551.
(4) GDP <=> GTP. ATP + GDP <=> ADP + GTP (R00330, EC 2.7.4.6). Catalysed by nucleoside-diphosphate kinase: nmdyn-D6, 105233908, nmdyn-D7, awd.

[Guanine ribonucleotide degradation, GMP => Urate (module M00959, complete in this genome)]
(1) GMP => Guanosine. GMP + H2O <=> Guanosine + Orthophosphate (R01227, EC 3.1.3.5). Catalysed by 5'-nucleotidase: 105228891, Nt5b; 5'-nucleotidase: 105228088.
(2) Guanosine <=> Guanine. Guanosine + Orthophosphate <=> Guanine + alpha-D-Ribose 1-phosphate (R02147, EC 2.4.2.1). Catalysed by purine-nucleoside phosphorylase: 105227970, 125778967.
(3) Guanine => Xanthine. Guanine + H2O <=> Xanthine + Ammonia (R01676, EC 3.5.4.3). Catalysed by guanine deaminase: DhpD (105225781).
(4) Xanthine => Urate. Reaction R02103 (AOX1, 105223311, ry, 105230951), as in step 7 of module M00958. Alternatively: Reaction R02107 (AOX1, 105223311, ry, 105230951), as in step 7 of module M00958.

[Deoxyribonucleotide biosynthesis, ADP/GDP/CDP/UDP => dATP/dGTP/dCTP/dUTP (module M00053, complete in this genome)]
(1) ADP => dADP. dADP + Thioredoxin disulfide + H2O <=> Thioredoxin + ADP (R02017, EC 1.17.4.1). Catalysed by ribonucleoside-diphosphate reductase subunit M1: 105225087, 125779622; ribonucleoside-diphosphate reductase subunit M2: RnrS (105230669).
(2) dADP <=> dATP. ATP + dADP <=> ADP + dATP (R01137, EC 2.7.4.6). Catalysed by nucleoside-diphosphate kinase: nmdyn-D6, 105233908, nmdyn-D7, awd.
(3) New starting compound: GDP => dGDP. dGDP + Thioredoxin disulfide + H2O <=> GDP + Thioredoxin (R02019, EC 1.17.4.1). Catalysed by ribonucleoside-diphosphate reductase subunit M1: 105225087, 125779622; ribonucleoside-diphosphate reductase subunit M2: RnrS.
(4) dGDP <=> dGTP. ATP + dGDP <=> ADP + dGTP (R01857, EC 2.7.4.6). Catalysed by nucleoside-diphosphate kinase: nmdyn-D6, 105233908, nmdyn-D7, awd.
(5) New starting compound: CDP => dCDP. dCDP + Thioredoxin disulfide + H2O <=> Thioredoxin + CDP (R02024, EC 1.17.4.1). Catalysed by ribonucleoside-diphosphate reductase subunit M1: 105225087, 125779622; ribonucleoside-diphosphate reductase subunit M2: RnrS.
(6) dCDP => dCTP. ATP + dCDP <=> ADP + dCTP (R02326, EC 2.7.4.6). Catalysed by nucleoside-diphosphate kinase: nmdyn-D6, 105233908, nmdyn-D7, awd.
(7) New starting compound: UDP => dUDP. dUDP + Thioredoxin disulfide + H2O <=> Thioredoxin + UDP (R02018, EC 1.17.4.1). Catalysed by ribonucleoside-diphosphate reductase subunit M1: 105225087, 125779622; ribonucleoside-diphosphate reductase subunit M2: RnrS.
(8) dUDP => dUTP. ATP + dUDP <=> ADP + dUTP (R02331, EC 2.7.4.6). Catalysed by nucleoside-diphosphate kinase: nmdyn-D6, 105233908, nmdyn-D7, awd.

[Purine degradation, xanthine => urea (module M00546, partly present)]
(1) Xanthine => Urate. Reaction R02103 (AOX1, 105223311, ry, 105230951), as in step 7 of module M00958. Alternatively: Reaction R02107 (AOX1, 105223311, ry, 105230951), as in step 7 of module M00958.
(2) Urate => 5-Hydroxyisourate. Urate + Oxygen + H2O <=> 5-Hydroxyisourate + Hydrogen peroxide (R02106, EC 1.7.3.3). Catalysed by urate oxidase: Uro (105231184), 105231185.
(3) 5-Hydroxyisourate => 5-Hydroxy-2-oxo-4-ureido-2,5-dihydro-1H-imidazole-5-carboxylate. 5-Hydroxyisourate + H2O <=> 5-Hydroxy-2-oxo-4-ureido-2,5-dihydro-1H-imidazole-5-carboxylate (R06601, EC 3.5.2.17). Catalysed by 5-hydroxyisourate hydrolase: 105227488.
(4) 5-Hydroxy-2-oxo-4-ureido-2,5-dihydro-1H-imidazole-5-carboxylate => (S)-Allantoin. Reaction R06604. No gene is listed for this step.
(5) (S)-Allantoin <=> Allantoate. (S)-Allantoin + H2O <=> Allantoate (R02425, EC 3.5.2.5). Catalysed by allantoinase: 105222518.
(6) Allantoate <=> Urea. Reaction R02422. No gene is listed for this step.

[Further reactions]
D-Ribose 5-phosphate => 5-Phospho-alpha-D-ribose 1-diphosphate. ATP + D-Ribose 5-phosphate <=> AMP + 5-Phospho-alpha-D-ribose 1-diphosphate (R01049, EC 2.7.6.1). Catalysed by ribose-phosphate pyrophosphokinase: Prps (105225599).
1-(5'-Phosphoribosyl)-5-amino-4-imidazolecarboxamide <=> 5-Amino-4-imidazolecarboxyamide. 1-(5'-Phosphoribosyl)-5-amino-4-imidazolecarboxamide + Diphosphate <=> 5-Amino-4-imidazolecarboxyamide + 5-Phospho-alpha-D-ribose 1-diphosphate (R04378, EC 2.4.2.7). Catalysed by adenine phosphoribosyltransferase: Aprt (105229025).
Adenine <=> Deoxyadenosine. Deoxyadenosine + Orthophosphate <=> Adenine + 2-Deoxy-D-ribose 1-phosphate (R02557, EC 2.4.2.1). Catalysed by purine-nucleoside phosphorylase: 105227970, 125778967.
Deoxyadenosine => dAMP. ATP + Deoxyadenosine <=> ADP + dAMP (R02089, EC 2.7.1.145). Catalysed by deoxynucleoside kinase: 105231069.
dAMP <=> dADP. ATP + dAMP <=> ADP + dADP (R01547, EC 2.7.4.3). Catalysed by adenylate kinase: Ak1, Ak2; adenylate kinase: Ak6.
dAMP <=> Deoxyadenosine. dAMP + H2O <=> Deoxyadenosine + Orthophosphate (R02088, EC 3.1.3.5). Catalysed by 5'-nucleotidase: 105228891, Nt5b; 5'-nucleotidase: 105228088.
Deoxyadenosine => Deoxyinosine. Deoxyadenosine + H2O <=> Deoxyinosine + Ammonia (R02556, EC 3.5.4.4). Catalysed by adenosine deaminase CECR1: 105232646, 105232649, Adgf-D, 105226374, 125776288.
Deoxyinosine <=> Hypoxanthine. Deoxyinosine + Orthophosphate <=> Hypoxanthine + 2-Deoxy-D-ribose 1-phosphate (R02748, EC 2.4.2.1). Catalysed by purine-nucleoside phosphorylase: 105227970, 125778967.
Adenine => 8-Hydroxyadenine. Adenine + NAD+ + H2O <=> 8-Hydroxyadenine + NADH + H+ (R12987, EC 1.17.1.4). Catalysed by xanthine dehydrogenase/oxidase: AOX1, 105223311, ry, 105230951.
8-Hydroxyadenine => 2,8-Dihydroxyadenine. 8-Hydroxyadenine + NAD+ + H2O <=> 2,8-Dihydroxyadenine + NADH + H+ (R12988, EC 1.17.1.4). Catalysed by xanthine dehydrogenase/oxidase: AOX1, 105223311, ry, 105230951.
8-Hydroxyadenine => 2,8-Dihydroxyadenine. 8-Hydroxyadenine + H2O + Oxygen <=> 2,8-Dihydroxyadenine + Hydrogen peroxide (R12990, EC 1.17.3.2). Catalysed by xanthine dehydrogenase/oxidase: AOX1, 105223311, ry, 105230951.
Adenine => 8-Hydroxyadenine. Adenine + H2O + Oxygen <=> 8-Hydroxyadenine + Hydrogen peroxide (R12989, EC 1.17.3.2). Catalysed by xanthine dehydrogenase/oxidase: AOX1, 105223311, ry, 105230951.
AMP <=> Adenine. AMP + Diphosphate <=> Adenine + 5-Phospho-alpha-D-ribose 1-diphosphate (R00190, EC 2.4.2.7). Catalysed by adenine phosphoribosyltransferase: Aprt.
Adenosine <=> AMP. ATP + Adenosine <=> ADP + AMP (R00185, EC 2.7.1.20). Catalysed by adenosine kinase: Adk2 (105224265), Adk3 (105233661), 105233658.
Adenosine <=> Adenine. Adenosine + Orthophosphate <=> Adenine + alpha-D-Ribose 1-phosphate (R01561, EC 2.4.2.1). Catalysed by purine-nucleoside phosphorylase: 105227970, 125778967.
Xanthosine 5'-phosphate => Xanthosine. Xanthosine 5'-phosphate + H2O <=> Xanthosine + Orthophosphate (R02719, EC 3.1.3.5). Catalysed by 5'-nucleotidase: 105228891, Nt5b; 5'-nucleotidase: 105228088.
Xanthosine <=> Xanthine. Xanthosine + Orthophosphate <=> Xanthine + alpha-D-Ribose 1-phosphate (R02297, EC 2.4.2.1). Catalysed by purine-nucleoside phosphorylase: 105227970, 125778967.
P1,P4-Bis(5'-adenosyl)tetraphosphate => ATP. P1,P4-Bis(5'-adenosyl)tetraphosphate + H2O <=> ATP + AMP (R00184, EC 3.6.1.17). Catalysed by bis(5'-nucleosidyl)-tetraphosphatase: Apf (105223747).
ATP => ADP. ATP + H2O <=> ADP + Orthophosphate (R00086, EC 3.6.1.15). Catalysed by nucleoside-triphosphatase: 105231360.
ATP => 3',5'-Cyclic AMP. ATP <=> 3',5'-Cyclic AMP + Diphosphate (R00089, EC 4.6.1.1). Catalysed by adenylate cyclase: ACXD (105230064); adenylate cyclase 1: rut (105225223); adenylate cyclase 2: Adcy2 (105227411); adenylate cyclase 3: Ac3 (105222173); adenylate cyclase 8: Adcy8 (105225020); adenylate cyclase 9: Ac13E (105225576).
3',5'-Cyclic AMP => AMP. 3',5'-Cyclic AMP + H2O <=> AMP (R00191, EC 3.1.4.17, 3.1.4.53). Catalysed by cAMP-specific phosphodiesterase 4: dnc (105224085); dual 3',5'-cyclic-AMP and -GMP phosphodiesterase 11: Pde11 (105230829); calcium/calmodulin-dependent 3',5'-cyclic nucleotide phosphodiesterase: Pde1c (105229367); high affinity cAMP-specific and IBMX-insensitive 3',5'-cyclic phosphodiesterase 8: Pde8 (105227734).
GDP => GMP. GDP + H2O <=> GMP + Orthophosphate (R00328, EC 3.6.1.6). Catalysed by ectonucleoside triphosphate diphosphohydrolase 5/6: NTPase (105225323); soluble calcium-activated nucleotidase 1: 105231659.
dGTP => dGMP. dGTP + H2O <=> dGMP + Diphosphate (R01855, EC 3.6.1.-). Catalysed by XTP/dITP diphosphohydrolase: 105231195.
dGMP <=> Deoxyguanosine. dGMP + H2O <=> Deoxyguanosine + Orthophosphate (R01968, EC 3.1.3.5). Catalysed by 5'-nucleotidase: 105228891, Nt5b; 5'-nucleotidase: 105228088.
Deoxyguanosine <=> dGMP. ATP + Deoxyguanosine <=> ADP + dGMP (R01967, EC 2.7.1.145). Catalysed by deoxynucleoside kinase: 105231069.
dGMP <=> dGDP. ATP + dGMP <=> ADP + dGDP (R02090, EC 2.7.4.8). Catalysed by guanylate kinase: 105223551.
N6-Succino-2-amino-2'-deoxyadenylate => dZMP. N6-Succino-2-amino-2'-deoxyadenylate <=> dZMP + Fumarate (R12851, EC 4.3.2.2). Catalysed by adenylosuccinate lyase: Adsl.
dZMP => dZDP. dZMP + ATP <=> dZDP + ADP (R12852, EC 2.7.4.8). Catalysed by guanylate kinase: 105223551.
dZDP => dZTP. dZDP + ATP <=> dZTP + ADP (R12853, EC 2.7.4.6). Catalysed by nucleoside-diphosphate kinase: nmdyn-D6, 105233908, nmdyn-D7, awd.
Deoxyguanosine <=> Guanine. Deoxyguanosine + Orthophosphate <=> Guanine + 2-Deoxy-D-ribose 1-phosphate (R01969, EC 2.4.2.1). Catalysed by purine-nucleoside phosphorylase: 105227970, 125778967.
Guanosine 3'-diphosphate 5'-triphosphate <=> Guanosine 3',5'-bis(diphosphate). Guanosine 3'-diphosphate 5'-triphosphate + H2O <=> Guanosine 3',5'-bis(diphosphate) + Orthophosphate (R03409, EC 3.6.1.11). Catalysed by exopolyphosphatase: pn (105232193).
Guanosine 3',5'-bis(diphosphate) <=> GDP. Guanosine 3',5'-bis(diphosphate) + H2O <=> GDP + Diphosphate (R00336, EC 3.1.7.2). Catalysed by guanosine-3',5'-bis(diphosphate) 3'-pyrophosphohydrolase: Mesh1 (125778675).
GTP => 3',5'-Cyclic GMP. GTP <=> 3',5'-Cyclic GMP + Diphosphate (R00434, EC 4.6.1.1, 4.6.1.2). Catalysed by adenylate cyclase: ACXD; guanylate cyclase, other: Gyc88E (105234114), 105230238, 105225948; adenylate cyclase 1: rut; adenylate cyclase 2: Adcy2; adenylate cyclase 3: Ac3; adenylate cyclase 8: Adcy8; adenylate cyclase 9: Ac13E; guanylate cyclase soluble subunit alpha: Gycalpha99B (105231043); guanylate cyclase soluble subunit beta: Gycbeta100B (105232516); guanylate cyclase 2F: 105230331; atrial natriuretic peptide receptor 1: 105227790, 105230125, 105230478.
3',5'-Cyclic GMP => GMP. 3',5'-Cyclic GMP + H2O <=> GMP (R01234, EC 3.1.4.17, 3.1.4.35). Catalysed by dual 3',5'-cyclic-AMP and -GMP phosphodiesterase 11: Pde11; calcium/calmodulin-dependent 3',5'-cyclic nucleotide phosphodiesterase: Pde1c; retinal rod rhodopsin-sensitive cGMP 3',5'-cyclic phosphodiesterase subunit delta: PrBP (105229232); high affinity cGMP-specific 3',5'-cyclic phosphodiesterase 9: 105232119; cGMP-specific 3',5'-cyclic phosphodiesterase, invertebrate: 105225795.
GTP => P1,P4-Bis(5'-guanosyl) tetraphosphate. P1,P4-Bis(5'-guanosyl) tetraphosphate + H2O <=> GTP + GMP (R01232, EC 3.6.1.17). Catalysed by bis(5'-nucleosidyl)-tetraphosphatase: Apf.
IDP <=> ITP. ATP + IDP <=> ADP + ITP (R00722, EC 2.7.4.6). Catalysed by nucleoside-diphosphate kinase: nmdyn-D6, 105233908, nmdyn-D7, awd.
ITP => IMP. ITP + H2O <=> IMP + Diphosphate (R00720, EC 3.6.1.66). Catalysed by XTP/dITP diphosphohydrolase: 105231195.
IDP => IMP. IDP + H2O <=> IMP + Orthophosphate (R00961, EC 3.6.1.6). Catalysed by ectonucleoside triphosphate diphosphohydrolase 5/6: NTPase; soluble calcium-activated nucleotidase 1: 105231659.
ADP-ribose => D-Ribose 5-phosphate. ADP-ribose + H2O <=> AMP + D-Ribose 5-phosphate (R01054, EC 3.6.1.13). Catalysed by ADP-ribose diphosphatase: 105233691.
alpha-D-Ribose 1-phosphate <=> D-Ribose 5-phosphate (R01057, EC 5.4.2.2). Catalysed by phosphoglucomutase: 105222431, 105222432, Pgm1 (105229051).
P1,P4-Bis(5'-xanthosyl) tetraphosphate => XTP. P1,P4-Bis(5'-xanthosyl) tetraphosphate + H2O <=> XTP + Xanthosine 5'-phosphate (R02805, EC 3.6.1.17). Catalysed by bis(5'-nucleosidyl)-tetraphosphatase: Apf.
XTP => Xanthosine 5'-phosphate. XTP + H2O <=> Xanthosine 5'-phosphate + Diphosphate (R02720, EC 3.6.1.66). Catalysed by XTP/dITP diphosphohydrolase: 105231195.
dIDP <=> dITP. ATP + dIDP <=> ADP + dITP (R03530, EC 2.7.4.6). Catalysed by nucleoside-diphosphate kinase: nmdyn-D6, 105233908, nmdyn-D7, awd.
dITP => 2'-Deoxyinosine 5'-phosphate. dITP + H2O <=> 2'-Deoxyinosine 5'-phosphate + Diphosphate (R03531, EC 3.6.1.66). Catalysed by XTP/dITP diphosphohydrolase: 105231195.
Sulfate => Adenylyl sulfate. ATP + Sulfate <=> Diphosphate + Adenylyl sulfate (R00529, EC 2.7.7.4). Catalysed by 3'-phosphoadenosine 5'-phosphosulfate synthase: Papss (105233392).
Adenylyl sulfate => 3'-Phosphoadenylyl sulfate. ATP + Adenylyl sulfate <=> ADP + 3'-Phosphoadenylyl sulfate (R00509, EC 2.7.1.25). Catalysed by 3'-phosphoadenosine 5'-phosphosulfate synthase: Papss.

[Modules complete in this genome]
De novo purine biosynthesis, PRPP + glutamine => IMP (M00048)
Adenine ribonucleotide biosynthesis, IMP => ADP,ATP (M00049)
Guanine ribonucleotide biosynthesis, IMP => GDP,GTP (M00050)
Deoxyribonucleotide biosynthesis, ADP/GDP/CDP/UDP => dATP/dGTP/dCTP/dUTP (M00053)
PRPP biosynthesis, ribose-5P => PRPP (M00005)
Guanine ribonucleotide degradation, GMP => Urate (M00959)
Adenine ribonucleotide degradation, AMP => Urate (M00958)
